Mevalonate pathway

Organism: Humulus lupulus var. lupulus
Source: Plant Reactome R-HLP-1119615; GO: isoprenoid biosynthetic process (GO:0008299)

Inferred computationally, by protein orthology, from the curated rice pathway; names of forms and residue numbers follow that pathway's proteins.

Parent pathway: Secondary metabolism

Steps, following the curated links (steps without a link are placed after those that make their inputs):

Step 1. Acetyl-CoA C-acetyltransferase
Equation: 2 Ac-CoA -> ACA-CoA + CoA-SH
Compartment: cytosol
Catalyst: Homologues of acetyl-CoA acetyltransferase (LOC_OS09G07830.1), acetyl-CoA C-acetyltransferase activity (EC 2.3.1.9)
Where:
  Ac-CoA = acetyl-CoA(4-)
  ACA-CoA = acetoacetyl-CoA(4-)
  CoA-SH = coenzyme A(4-)
  Homologues of acetyl-CoA acetyltransferase (LOC_OS09G07830.1) = any of HUMLU_pri_002705F.g6.t1, HUMLU_pri_000304F.g6.t1, HUMLU_pri_007387F.g8.t1, HUMLU_pri_003846F.g7.t1, HUMLU_pri_002862F.g4.t1, HUMLU_pri_000429F.g5.t1, HUMLU_pri_000836F.g15.t1, HUMLU_pri_000006F.g40.t1, HUMLU_pri_005984F.g8.t2, HUMLU_pri_000163F.g20.t1, HUMLU_pri_000000F.g72.t3
Leads to: step 2

Step 2. Hydroxymethylglutaryl-CoA synthase
Equation: ACA-CoA + Ac-CoA + H2O -> bHMG-CoA + CoA-SH
Compartment: cytosol
Catalyst: Homologues of hydroxymethylglutaryl-CoA synthase (LOC_OS08G43170.1), hydroxymethylglutaryl-CoA synthase activity (EC 2.3.3.10)
Where:
  bHMG-CoA = (3S)-3-hydroxy-3-methylglutaryl-CoA(5-)
  Homologues of hydroxymethylglutaryl-CoA synthase (LOC_OS08G43170.1) = any of HUMLU_pri_003471F.g3.t2, HUMLU_pri_000440F.g37.t1
Leads to: step 3

Step 3. Hydroxymethylglutaryl-CoA reductase (NADPH)
Equation: bHMG-CoA + 2 NADPH -> CoA-SH + 2 NADP+ + (R)-mevalonate
Compartment: cytosol
Catalyst: Homologues of 3-hydroxy-3-methylglutaryl-coenzyme A reductase (LOC_OS08G40180.1), hydroxymethylglutaryl-CoA reductase (NADPH) activity (EC 1.1.1.34)
Where:
  (R)-mevalonate = mevalonic acid
  Homologues of 3-hydroxy-3-methylglutaryl-coenzyme A reductase (LOC_OS08G40180.1) = any of HUMLU_pri_003296F.g10.t1, HUMLU_pri_008509F.g3.t1, HUMLU_pri_000064F.g63.t1, HUMLU_pri_007441F.g2.t1, HUMLU_pri_000765F.g34.t1, HUMLU_pri_005396F.g5.t2, HUMLU_pri_002743F.g16.t1, HUMLU_pri_003351F.g8.t1, HUMLU_pri_003285F.g5.t1, HUMLU_pri_000619F.g19.t1, HUMLU_pri_001891F.g1.t1, HUMLU_pri_002328F.g51.t1, HUMLU_pri_002642F.g22.t1, HUMLU_pri_003598F.g14.t1, HUMLU_pri_000844F.g18.t1, HUMLU_pri_000379F.g15.t1, HUMLU_pri_002513F.g15.t1
Leads to: step 4

Step 4. mevalonate kinase
Equation: (R)-mevalonate + ATP -> MVA5P + ADP
Compartment: cytosol
Catalyst: Homologues of phosphomevalonate kinase (LOC_OS10G18220.1), mevalonate kinase activity (EC 2.7.1.36)
Where:
  MVA5P = (R)-5-phosphonatomevalonate(3-)
  Homologues of phosphomevalonate kinase (LOC_OS10G18220.1) = any of HUMLU_pri_000917F.g42.t2, HUMLU_pri_000740F.g30.t3

Step 5. diphosphomevalonate decarboxylase
Equation: MVA5PP + ATP -> Pi + CO2 + ADP + IPPP
Compartment: cytosol
Catalyst: Homologues of GHMP kinases ATP-binding protein (LOC_OS02G01920.1), diphosphomevalonate decarboxylase activity (EC 4.1.1.33)
Where:
  MVA5PP = (R)-5-diphosphonatomevalonate(4-)
  IPPP = isopentenyl diphosphate(3-)
  Homologues of GHMP kinases ATP-binding protein (LOC_OS02G01920.1) = any of HUMLU_pri_004315F.g14.t2, HUMLU_pri_002274F.g23.t1

Genes (34): HUMLU_pri_000000F.g72.t3, HUMLU_pri_000006F.g40.t1, HUMLU_pri_000064F.g63.t1, HUMLU_pri_000163F.g20.t1, HUMLU_pri_000304F.g6.t1, HUMLU_pri_000379F.g15.t1, HUMLU_pri_000429F.g5.t1, HUMLU_pri_000440F.g37.t1, HUMLU_pri_000619F.g19.t1, HUMLU_pri_000740F.g30.t3, HUMLU_pri_000765F.g34.t1, HUMLU_pri_000836F.g15.t1, HUMLU_pri_000844F.g18.t1, HUMLU_pri_000917F.g42.t2, HUMLU_pri_001891F.g1.t1, HUMLU_pri_002274F.g23.t1, HUMLU_pri_002328F.g51.t1, HUMLU_pri_002513F.g15.t1, HUMLU_pri_002642F.g22.t1, HUMLU_pri_002705F.g6.t1, HUMLU_pri_002743F.g16.t1, HUMLU_pri_002862F.g4.t1, HUMLU_pri_003285F.g5.t1, HUMLU_pri_003296F.g10.t1, HUMLU_pri_003351F.g8.t1, HUMLU_pri_003471F.g3.t2, HUMLU_pri_003598F.g14.t1, HUMLU_pri_003846F.g7.t1, HUMLU_pri_004315F.g14.t2, HUMLU_pri_005396F.g5.t2, HUMLU_pri_005984F.g8.t2, HUMLU_pri_007387F.g8.t1, HUMLU_pri_007441F.g2.t1, HUMLU_pri_008509F.g3.t1